Organism: Aspergillus uvarum CBS 121591. Proteins placed by automatic annotation (unreviewed entries).

Sub-pathway: L-cysteine from L-homocysteine and L-serine
Step 1 of 2: cystathionine beta-synthase (EC 4.2.1.22). Genes: BO82DRAFT_346040 (A0A319DAI3)
  L-homocysteine + L-serine = L,L-cystathionine + H2O [RHEA:10112]

Pathway: L-cysteine biosynthesis (amino-acid biosynthesis) in Aspergillus uvarum CBS 121591.
